# Toluene degradation - Polynucleobacter sp. SHI2
KEGG pathway poly00623
Organism: Polynucleobacter sp. SHI2 (Prokaryotes > Bacteria > Betaproteobacteria > Polynucleobacter)
Derived from the reference map by orthology, which does not show that the pathway is active here.
Class: Metabolism > Xenobiotics biodegradation and metabolism

Reactions
  3-Chloro-2-methyldienelactone => 3-Chloro-2-methylmaleylacetate. 3-Chloro-2-methyldienelactone + H2O <=> 3-Chloro-2-methylmaleylacetate (R09220, EC 3.1.1.45). Catalysed by carboxymethylenebutenolidase: PSHI2_01980, PSHI2_09420.
  2-Chloro-5-methyl-cis-dienelactone => 2-Chloro-5-methylmaleylacetate. 2-Chloro-5-methyl-cis-dienelactone + H2O <=> 2-Chloro-5-methylmaleylacetate (R09222, EC 3.1.1.45). Catalysed by carboxymethylenebutenolidase: PSHI2_01980, PSHI2_09420.
